# Nucleotide excision repair - Brenneria goodwinii
KEGG pathway bgj03420
Organism: Brenneria goodwinii (Prokaryotes > Bacteria > Enterobacteria > Brenneria)
The steps and any description are KEGG's general ones. This genome's genes are matched to them by orthology.
Only part of this genome's gene assignments is listed here.
Class: Genetic Information Processing > Replication and repair

[Genes]
  ligA (AWC36_00555): DNA ligase (NAD(+)) LigA [K01972; EC 6.5.1.2]
  ligB (AWC36_18155): aromatic ring-opening dioxygenase LigB [K01972; EC 6.5.1.2]
  AWC36_18250: DNA polymerase I [K02335; EC 2.7.7.7]
  uvrD (AWC36_20205): DNA helicase II [K03657; EC 5.6.2.4]
  AWC36_04460: excinuclease ABC subunit B [K03702]
  uvrC (AWC36_10005): excinuclease ABC subunit C [K03703]
  AWC36_05610: transcription-repair coupling factor [K03723; EC 5.6.2.4]
